# Predicted complex CCDC174-FLII-LRRFIP1
Organism: Homo sapiens
Complex Portal accession: CPX-17051

Components:
1. FLII (Protein flightless-1 homolog, UniProt Q13045)
2. LRRFIP1 (Leucine-rich repeat flightless-interacting protein 1, UniProt Q32MZ4)
3. CCDC174 (Coiled-coil domain-containing protein 174, UniProt Q6PII3)

hu.MAP: huMAP3_05345.1
Evidence: machine learning method evidence used in automatic assertion (ECO:0008004)